MapMan bin: Protein translocation > chloroplast > outer envelope TOC translocation system > regulatory kinase (KOG1)
Species: Hordeum vulgare
Database: MapMan bin assignment (PLAZA 5.0)
Identifier: 23.1.2.6
Parent bin: Protein translocation > chloroplast > outer envelope TOC translocation system

Genes assigned to this bin (1):
- Horvu_MOREX_7H01G700300
